Metabolic network seed_Seed224326_1 of Borreliella burgdorferi (strain ATCC 35210 / DSM 4680 / CIP 102532 / B31) (Borrelia burgdorferi): one group of reactions.

- UDP-N-acetylmuramate:NADP+ oxidoreductase (rxn02285): NADPH + H(+) + UDP-N-acetyl-3-O-(1-carboxyvinyl)-alpha-D-glucosamine => UDP-N-acetyl-alpha-D-muramate + NADP(+) [cytoplasm]. Genes: peg.982

Group: Oxidoreductases: acting on the CH-CH group of donors (EC 1.3)
